A KEGG organism pathway
Organism: Scytonema sp. HK-05 (Prokaryotes > Bacteria > Cyanobacteriota > Scytonema)
Projected from a reference pathway through KEGG orthologs, so not all of it need apply to this organism.

[Reactions]
* 1D-myo-Inositol 3-phosphate => myo-Inositol. 1D-myo-Inositol 3-phosphate + H2O <=> myo-Inositol + Orthophosphate (R01187, EC 3.1.3.25). Catalysed by myo-inositol-1(or 4)-monophosphatase: SAMD_02410, SAMD_49180.
* Inositol 1-phosphate => myo-Inositol. Inositol 1-phosphate + H2O <=> myo-Inositol + Orthophosphate (R01185, EC 3.1.3.25). Catalysed by myo-inositol-1(or 4)-monophosphatase: SAMD_02410, SAMD_49180.
* 3-Oxopropanoate => Acetyl-CoA. 3-Oxopropanoate + CoA + NAD+ <=> Acetyl-CoA + CO2 + NADH + H+ (R00705, EC 1.2.1.18, 1.2.1.27). Catalysed by malonate-semialdehyde dehydrogenase (acetylating) / methylmalonate-semialdehyde dehydrogenase: SAMD_13830.
* 3-Oxopropanoate => Acetyl-CoA. 3-Oxopropanoate + CoA + NADP+ <=> Acetyl-CoA + CO2 + NADPH + H+ (R00706, EC 1.2.1.18). Catalysed by malonate-semialdehyde dehydrogenase (acetylating) / methylmalonate-semialdehyde dehydrogenase: SAMD_13830.
* Glycerone phosphate => D-Glyceraldehyde 3-phosphate. D-Glyceraldehyde 3-phosphate <=> Glycerone phosphate (R01015, EC 5.3.1.1). Catalysed by triosephosphate isomerase (TIM): tpiA (SAMD_42990).
* myo-Inositol 4-phosphate => myo-Inositol. myo-Inositol 4-phosphate + H2O <=> myo-Inositol + Orthophosphate (R01186, EC 3.1.3.25). Catalysed by myo-inositol-1(or 4)-monophosphatase: SAMD_02410, SAMD_49180.
* Phytic acid => D-myo-Inositol 1,2,4,5,6-pentakisphosphate. Phytic acid + H2O <=> D-myo-Inositol 1,2,4,5,6-pentakisphosphate + Orthophosphate (R03371, EC 3.1.3.8). Catalysed by 3-phytase: SAMD_04130.

This pathway is Inositol phosphate metabolism - Scytonema sp. HK-05.
KEGG pathway scyt00562
Class: Metabolism > Carbohydrate metabolism
